Starch and sucrose metabolism - Streptococcus pseudoporcinus
KEGG pathway spsu00500
Organism: Streptococcus pseudoporcinus (Prokaryotes > Bacteria > Bacilli > Streptococcus)
Genes are placed on KEGG's reference pathway by orthology. The organism may not use every step.
Class: Metabolism > Carbohydrate metabolism

[Glycogen biosynthesis, glucose-1P => glycogen/starch (module M00854, complete in this genome)]
Step 1: D-Glucose 1-phosphate => UDP-glucose. UTP + D-Glucose 1-phosphate <=> Diphosphate + UDP-glucose (R00289, EC 2.7.7.9). Catalysed by UTP--glucose-1-phosphate uridylyltransferase: hasC (NCTC13786_01354).
Step 2: UDP-glucose => Amylose. Reaction R00292. No gene is listed for this step.
Step 3: From the substrate of step 1: D-Glucose 1-phosphate => ADP-glucose. ATP + D-Glucose 1-phosphate <=> Diphosphate + ADP-glucose (R00948, EC 2.7.7.27). Catalysed by glucose-1-phosphate adenylyltransferase: glgC_1 (NCTC13786_01978), glgC_2 (NCTC13786_01979).
Step 4: ADP-glucose => Amylose. ADP-glucose + Amylose <=> ADP + Amylose (R02421, EC 2.4.1.21). Catalysed by starch synthase: glgA (NCTC13786_01980).
Step 5: Amylose <=> Starch (R02110, EC 2.4.1.18). Catalysed by 1,4-alpha-glucan branching enzyme: glgB (NCTC13786_01977).

[Glycogen degradation, glycogen => glucose-6P (module M00855, complete in this genome)]
Step 1: Starch => D-Glucose 1-phosphate. Starch + Orthophosphate <=> Amylose + D-Glucose 1-phosphate (R02111, EC 2.4.1.1). Catalysed by glycogen phosphorylase: glgP (NCTC13786_00466); 4-alpha-glucanotransferase: malM (NCTC13786_00467); pullulanase: amyX (NCTC13786_01976).
Step 2: D-Glucose 1-phosphate <=> D-Glucose 6-phosphate (R08639, EC 5.4.2.2). Catalysed by phosphoglucomutase: pgcA (NCTC13786_00253).

[Further reactions]
  D-Glucose => D-Glucose 6-phosphate. ATP + D-Glucose <=> ADP + D-Glucose 6-phosphate (R00299, EC 2.7.1.2). Catalysed by glucokinase: glkA (NCTC13786_00713).
  D-Glucose 6-phosphate <=> D-Fructose 6-phosphate (R00771, EC 5.3.1.9). Catalysed by glucose-6-phosphate isomerase: pgi (NCTC13786_01345).
  alpha,alpha'-Trehalose 6-phosphate => D-Glucose + D-Glucose 6-phosphate. H2O + alpha,alpha'-Trehalose 6-phosphate <=> D-Glucose + D-Glucose 6-phosphate (R00837, EC 3.2.1.93). Catalysed by trehalose-6-phosphate hydrolase: treA (NCTC13786_01285).
  alpha,alpha-Trehalose => alpha,alpha'-Trehalose 6-phosphate. alpha,alpha-Trehalose + Protein N(pi)-phospho-L-histidine <=> alpha,alpha'-Trehalose 6-phosphate + Protein histidine (R02780, EC 2.7.1.201). Catalysed by trehalose PTS system EIIBC or EIIBCA component: treB (NCTC13786_01284).
  Cellobiose => 6-Phospho-beta-D-glucosyl-(1,4)-D-glucose. Protein N(pi)-phospho-L-histidine + Cellobiose <=> Protein histidine + 6-Phospho-beta-D-glucosyl-(1,4)-D-glucose (R11172, EC 2.7.1.205). Catalysed by cellobiose PTS system EIIA component: chbA (NCTC13786_01023), celC (NCTC13786_01827); cellobiose PTS system EIIB component: licB (NCTC13786_01022), celB (NCTC13786_01825); cellobiose PTS system EIIC component: gmuC_1 (NCTC13786_01021), chbC (NCTC13786_01593), gmuC_2 (NCTC13786_01829).
  6-Phospho-beta-D-glucosyl-(1,4)-D-glucose => D-Glucose 6-phosphate + D-Glucose. 6-Phospho-beta-D-glucosyl-(1,4)-D-glucose + H2O <=> D-Glucose + D-Glucose 6-phosphate (R00839, EC 3.2.1.86). Catalysed by 6-phospho-beta-glucosidase: bglH (NCTC13786_00167), bglA4 (NCTC13786_01824).
  Starch <=> Dextrin + Maltose (R02112, EC 3.2.1.1). Catalysed by alpha-amylase: amyS (NCTC13786_01833).
  Maltose => Maltose 6'-phosphate. Protein N(pi)-phospho-L-histidine + Maltose <=> Protein histidine + Maltose 6'-phosphate (R04111, EC 2.7.1.208). Catalysed by maltose PTS system EIICB or EIICBA component: ptsG (NCTC13786_00922).
  Maltose 6'-phosphate => Maltose. Maltose 6'-phosphate + H2O <=> Maltose + Orthophosphate (R10486, EC 3.1.3.90). Catalysed by maltose 6'-phosphate phosphatase: NCTC13786_00921.
  Maltose => D-Glucose + Amylose. Amylose + n D-Glucose <=> n Maltose (R05196, EC 2.4.1.25). Catalysed by 4-alpha-glucanotransferase: malM.
  Maltodextrin => Maltose. Maltodextrin + H2O <=> Maltose (R11262, EC 3.2.1.1). Catalysed by alpha-amylase: amyS.
  Sucrose => D-Glucose + D-Fructose. Sucrose + H2O <=> D-Fructose + D-Glucose (R00801, EC 3.2.1.26). Catalysed by beta-fructofuranosidase: scrB (NCTC13786_01502).
  D-Fructose => D-Fructose 6-phosphate. ATP + D-Fructose <=> ADP + D-Fructose 6-phosphate (R00760, EC 2.7.1.4). Catalysed by fructokinase: gmuE (NCTC13786_01504).
  Sucrose => Sucrose 6-phosphate. Sucrose + Protein N(pi)-phospho-L-histidine <=> Sucrose 6-phosphate + Protein histidine (R00811, EC 2.7.1.211). Catalysed by sucrose PTS system EIIBCA or EIIBC component: sacX (NCTC13786_01503).
  Sucrose 6-phosphate => D-Fructose + D-Glucose 6-phosphate. Sucrose 6-phosphate + H2O <=> D-Fructose + D-Glucose 6-phosphate (R03921, EC 3.2.1.26). Catalysed by beta-fructofuranosidase: scrB.

[Modules complete in this genome]
  Glycogen degradation, glycogen => glucose-6P (M00855)
  Glycogen biosynthesis, glucose-1P => glycogen/starch (M00854)
